# Valine, leucine and isoleucine biosynthesis - Aphis gossypii (cotton aphid)
KEGG pathway ags00290
Organism: Aphis gossypii (cotton aphid) (Eukaryotes > Animals > Insects > other Insecta)
Projected from a reference pathway through KEGG orthologs, so not all of it need apply to this organism.
Class: Metabolism > Amino acid metabolism

Reactions:
  3-Methyl-2-oxobutanoic acid => L-Valine. L-Valine + 2-Oxoglutarate <=> 3-Methyl-2-oxobutanoic acid + L-Glutamate (R01214, EC 2.6.1.42). Catalysed by branched-chain amino acid aminotransferase: Bcat (114131900).
  (S)-3-Methyl-2-oxopentanoic acid => L-Isoleucine. L-Isoleucine + 2-Oxoglutarate <=> (S)-3-Methyl-2-oxopentanoic acid + L-Glutamate (R02199, EC 2.6.1.42). Catalysed by branched-chain amino acid aminotransferase: Bcat.
  L-Threonine => 2-Oxobutanoate. L-Threonine <=> 2-Oxobutanoate + Ammonia (R00996, EC 4.3.1.19). Catalysed by threonine dehydratase: 114131786.
  L-Leucine <=> 4-Methyl-2-oxopentanoate. L-Leucine + 2-Oxoglutarate <=> 4-Methyl-2-oxopentanoate + L-Glutamate (R01090, EC 2.6.1.42). Catalysed by branched-chain amino acid aminotransferase: Bcat.
